FMN biosynthesis in Pseudomonas vranovensis

Class: Cofactor biosynthesis. Proteins placed by automatic annotation (unreviewed entries).

Sub-pathway: FMN from riboflavin (ATP route)
Step 1 of 1: riboflavin kinase (EC 2.7.1.26); FAD synthase (EC 2.7.7.2). Genes: BHU25_15670 (A0A423DJM4)
  riboflavin + ATP = FMN + ADP + H(+) [RHEA:14357]
  FMN + ATP + H(+) = FAD + diphosphate [RHEA:17237]
